Organism: Sorghum bicolor
Source: MapMan bin assignment (PLAZA 5.0)

Components (17):
LOC110432834, LOC8054430, LOC8056543, LOC8057104, LOC8060203, LOC8060268, LOC8066890, LOC8069092, LOC8075579, LOC8076609, LOC8080185, LOC8080226, LOC8080953, LOC8082253, LOC8083471, LOC8084557, LOC8085976

Assembly (2):
LOC8072238, LOC8085085

Trafficking (3):
LOC110437077 LOC8072303 LOC8077924

Microtubule-dependent insertion (7):
LOC8066495, LOC8074003, LOC8065506, LOC8072779, LOC110436242, LOC8073151, LOC8063871

Secondary (1):
LOC8064358

MapMan bin: Cell wall organisation > cellulose > cellulose synthase complex (CSC)
Identifier: 21.1.1
Parent bin: Cell wall organisation > cellulose
Child terms with annotated genes: Cell wall organisation > cellulose > cellulose synthase complex (CSC) > CSC components (17); Cell wall organisation > cellulose > cellulose synthase complex (CSC) > CSC assembly (2); Cell wall organisation > cellulose > cellulose synthase complex (CSC) > CSC trafficking (3); Cell wall organisation > cellulose > cellulose synthase complex (CSC) > microtubule-dependent CSC insertion (7); Cell wall organisation > cellulose > cellulose synthase complex (CSC) > secondary cell wall CSC (1)
